FAD biosynthesis in Acinetobacter populi

Class: Cofactor biosynthesis. Proteins placed by automatic annotation (unreviewed entries).

Sub-pathway: FAD from FMN
Step 1 of 1: FAD synthase (EC 2.7.7.2); riboflavin kinase (EC 2.7.1.26). Genes: CAP51_13680 (A0A1Z9YVS8)
  FMN + ATP + H(+) = FAD + diphosphate [RHEA:17237]
  riboflavin + ATP = FMN + ADP + H(+) [RHEA:14357]
